# DDF1 targets

Organism: Arabidopsis thaliana
Source: PlantRegMap

Targets from ChIP-seq or literature (4):
COR15A LTI78 GA2OX7 RGL3

Transcription factor gene: AT1G12610
